A KEGG organism pathway
Organism: Mycolicibacterium austroafricanum (Prokaryotes > Bacteria > Actinomycetota > Mycolicibacterium)
The steps and any description are KEGG's general ones. This genome's genes are matched to them by orthology.
Only part of this genome's gene assignments is listed here.

Reactions
- 7-Methyl-3-oxo-6-octenoyl-CoA => 5-Methylhex-4-enoyl-CoA. 7-Methyl-3-oxo-6-octenoyl-CoA + CoA <=> 5-Methylhex-4-enoyl-CoA + Acetyl-CoA (R08091, EC 2.3.1.16). Catalysed by acetyl-CoA acyltransferase: JN090_20515, JN090_26375.
- (2E)-5-Methylhexa-2,4-dienoyl-CoA => 3-Hydroxy-5-methylhex-4-enoyl-CoA. (2E)-5-Methylhexa-2,4-dienoyl-CoA + H2O <=> 3-Hydroxy-5-methylhex-4-enoyl-CoA (R08093, EC 4.2.1.17). Catalysed by enoyl-CoA hydratase: JN090_22740.
- 5-Methyl-3-oxo-4-hexenoyl-CoA => 3-Methylcrotonyl-CoA. 5-Methyl-3-oxo-4-hexenoyl-CoA + CoA <=> 3-Methylcrotonyl-CoA + Acetyl-CoA (R08095, EC 2.3.1.16). Catalysed by acetyl-CoA acyltransferase: JN090_20515, JN090_26375.
- cis-2-Methyl-5-isopropylhexa-2,5-dienoyl-CoA => 3-Hydroxy-2,6-dimethyl-5-methylene-heptanoyl-CoA. cis-2-Methyl-5-isopropylhexa-2,5-dienoyl-CoA + H2O <=> 3-Hydroxy-2,6-dimethyl-5-methylene-heptanoyl-CoA (R06411, EC 4.2.1.17). Catalysed by enoyl-CoA hydratase: JN090_22740.
- trans-2-Methyl-5-isopropylhexa-2,5-dienoyl-CoA => 3-Hydroxy-2,6-dimethyl-5-methylene-heptanoyl-CoA. trans-2-Methyl-5-isopropylhexa-2,5-dienoyl-CoA + H2O <=> 3-Hydroxy-2,6-dimethyl-5-methylene-heptanoyl-CoA (R06412, EC 4.2.1.17). Catalysed by enoyl-CoA hydratase: JN090_22740.
- Links (R)-(+)-Citronellal and Citronellate. (R)-(+)-Citronellal + NAD+ + H2O <=> Citronellate + NADH + H+ (R08087, EC 1.2.1.-). Catalysed by citronellol/citronellal dehydrogenase: JN090_07780.
- Links (S)-(-)-Citronellal and Citronellate. (S)-(-)-Citronellal + NAD+ + H2O <=> Citronellate + NADH + H+ (R08096, EC 1.2.1.-). Catalysed by citronellol/citronellal dehydrogenase: JN090_07780.
- Links beta-Citronellol and (R)-(+)-Citronellal. beta-Citronellol + NAD+ <=> (R)-(+)-Citronellal + NADH + H+ (R10125, EC 1.1.1.-). Catalysed by citronellol/citronellal dehydrogenase: JN090_07780.
- Links (-)-Citronellol and (S)-(-)-Citronellal. (-)-Citronellol + NAD+ <=> (S)-(-)-Citronellal + NADH + H+ (R10126, EC 1.1.1.-). Catalysed by citronellol/citronellal dehydrogenase: JN090_07780.

The pathway described above: Pinene, camphor and geraniol degradation - Mycolicibacterium austroafricanum
KEGG pathway maus00907
Class: Metabolism > Metabolism of terpenoids and polyketides
